# Degradation of flavonoids - Shewanella piezotolerans
KEGG pathway swp00946
Organism: Shewanella piezotolerans (Prokaryotes > Bacteria > other Gammaproteobacteria > Shewanella)
The steps and any description are KEGG's general ones. This genome's genes are matched to them by orthology.
Class: Metabolism > Biosynthesis of other secondary metabolites

[Reactions]
  Daidzin => Daidzein. Daidzin + H2O <=> Daidzein + beta-D-Glucose (R13051, EC 3.2.1.21). Catalysed by beta-glucosidase: swp_1623, swp_1637; beta-glucosidase: swp_1634.
  Genistin => Genistein. Genistin + H2O <=> Genistein + beta-D-Glucose (R13052, EC 3.2.1.21). Catalysed by beta-glucosidase: swp_1623, swp_1637; beta-glucosidase: swp_1634.
  Isoquercitrin => Quercetin. Isoquercitrin + H2O <=> Quercetin + beta-D-Glucose (R13065, EC 3.2.1.21). Catalysed by beta-glucosidase: swp_1623, swp_1637; beta-glucosidase: swp_1634.
  Naringenin 7-O-beta-D-glucoside => Naringenin. Naringenin 7-O-beta-D-glucoside + H2O <=> Naringenin + beta-D-Glucose (R13081, EC 3.2.1.21). Catalysed by beta-glucosidase: swp_1623, swp_1637; beta-glucosidase: swp_1634.
